One subsystem of pAo (panAsp-GEM), a genome-scale metabolic model of Aspergillus oryzae: 7 reactions and 6 genes.

1. NAD-dependent aldehyde dehydrogenase, EC 1.2.1.3
   4-aminobutanal + NAD(+) + H2O → gamma-aminobutyrate + NADH  (cytoplasm)
   Genes: cluster_6840 or cluster_8012 or cluster_8702

2. NAD-dependent aldehyde dehydrogenase, EC 1.2.1.3
   4-aminobutanal + NAD(+) + H2O → gamma-aminobutyrate + NADH  (mitochondrion)
   Genes: cluster_8702

3. NAD-dependent aldehyde dehydrogenase, EC 1.2.1.3
   NAD(+) + (S)-lactaldehyde + H2O ⇌ (S)-lactate + NADH  (cytoplasm)
   Genes: cluster_6840 or cluster_8012 or cluster_8702

4. NAD-dependent aldehyde dehydrogenase, EC 1.2.1.3
   (S)-lactaldehyde + NAD(+) + H2O ⇌ (S)-lactate + NADH  (mitochondrion)
   Genes: cluster_8702

5. Dihydropyrimidine dehydrogenase (NADP), EC 1.3.1.2
   NADPH + uracil → 5,6-dihydrouracil + NADP(+)  (cytoplasm)

6. Dihydropyrimidinase, EC 3.5.2.2
   5,6-dihydrouracil + H2O → N-carbamoyl-?-alanine  (cytoplasm)
   Genes: cluster_404 or cluster_726

7. Beta-alanine synthase, EC 3.5.1.6
   N-carbamoyl-?-alanine + H2O → beta-alanine + CO2 + NH3  (cytoplasm)
   Genes: cluster_4266

Genes: cluster_6840, cluster_8012, cluster_8702, cluster_404, cluster_726, cluster_4266

Subsystem: Beta-alanine metabolism